Glutamate biosynthesis I

Organism: Cynara cardunculus var. scolymus
Source: Plant Reactome R-CCD-1119596; GO: L-glutamate biosynthetic process (GO:0097054)

Inferred computationally, by protein orthology, from the curated rice pathway; names of forms and residue numbers follow that pathway's proteins.

Part of: Amino acid biosynthesis

Steps:

Step 1: glutamate synthase (NADPH)
Equation: L-Gln + 2OG + NADPH + H+ → 2 L-Glu + NADP+
Location: plastid stroma
Catalyst: glutamate synthase (NADPH) [cytosol], glutamate synthase (NADPH) activity (EC 1.4.1.13)
Where:
  L-Gln = L-glutamine zwitterion
  2OG = 2-oxoglutarate(2-)
  L-Glu = L-glutamate(1-)
  glutamate synthase (NADPH) = any of Ccrd_026791, Homologues of hydroxyacid oxidase 1 (LOC_OS03G57220.1)
  Homologues of hydroxyacid oxidase 1 (LOC_OS03G57220.1) = any of Ccrd_011029, Ccrd_004757, Ccrd_019596

Genes (4): Ccrd_004757, Ccrd_011029, Ccrd_019596, Ccrd_026791